Organism: Naumovozyma castellii. Proteins placed by automatic annotation (unreviewed entries).

Other members. Genes: NCAS0H02850 (NCAS_0H02850, G0VJB6)

Pathway: IMP biosynthesis via salvage pathway (purine metabolism) in Naumovozyma castellii.
